A KEGG organism pathway
Organism: Tupaia chinensis (Chinese tree shrew) (Eukaryotes > Animals > Mammals > Scandentia)
Projected from a reference pathway through KEGG orthologs, so not all of it need apply to this organism.

Interactions and regulation (reference wiring, genes placed by orthology):
* Key: -> activation, -| inhibition, => induced expression, =| repressed expression, --- binding, -+- dissociation, ..> indirect effect, -/- lost interaction, ... state change.
* EGF group (EGF, PDGFA, PDGFB, PDGFD, PDGFC) -> EGFR/PDGFRA/PDGFRB
* EGFR/PDGFRA/PDGFRB -> GRB2; PIK3CA group (PIK3CA, PIK3CD, PIK3CB, PIK3R2, PIK3R3, PIK3R1, 106736453 [PIK3CA_B_D])
* GRB2 -> SOS2/SOS1
* SOS2/SOS1 -> HRAS/KRAS/NRAS
* HRAS/KRAS/NRAS -> RAF1; RALGDS
* HRAS/KRAS/NRAS -> PLD1/PLD2; PLCG1 (indirect effect)
* RAF1 -> PLD1/PLD2; CHKA/CHKB (indirect effect)
* RAF1 -> MAP2K1/MAP2K2 (phosphorylation)
* MAP2K1/MAP2K2 -> MAPK3/MAPK1 (phosphorylation)
* MAPK3/MAPK1 -| PCYT1A/PCYT1B (phosphorylation)
* MAPK3/MAPK1 => PLA2G4E group (PLA2G4E, PLA2G4F, PLA2G4D, JMJD7, PLA2G4C, PLA2G4A)
* RALGDS -> MAPK8/MAPK10/MAPK9
* RALGDS -> PLD1/PLD2; CHKA/CHKB (indirect effect)
* MAPK8/MAPK10/MAPK9 -| PCYT1A/PCYT1B (phosphorylation)
* MAPK8/MAPK10/MAPK9 => PLA2G4E group
* PIK3CA group -> Phosphatidylinositol-3,4,5-trisphosphate
* PIK3CA group -> CHKA/CHKB; PLD1/PLD2 (indirect effect)
* Phosphatidylinositol-3,4,5-trisphosphate -> PDPK1
* PDPK1 -> AKT2/AKT3/AKT1
* AKT2/AKT3/AKT1 -| TSC1/TSC2 (phosphorylation)
* RHEB -> MTOR
* MTOR -> RPS6KB2/RPS6KB1 (phosphorylation)
* MTOR -| EIF4EBP1 (phosphorylation)
* SP1 -> SLC5A7 group (SLC5A7, SLC44A1, SLC44A5, SLC44A4, SLC44A2, SLC44A3, SLC22A2, SLC22A3, SLC22A5, SLC22A4) (indirect effect)
* HIF1A -> CHKA/CHKB (indirect effect)
* Phosphatidate -> RAF1; MTOR; PIP5K1C/PIP5K1B/PIP5K1A; RAC1/RAC2/RAC3
* RAC1/RAC2/RAC3 -> WASF1/WASF2/WASF3 (indirect effect)
* PIP5K1C/PIP5K1B/PIP5K1A -> WAS (indirect effect)
* JUN/FOS -> CHKA/CHKB (indirect effect)
* SP1 -> PLD1/PLD2 (indirect effect)
* SP1 -> PCYT1A/PCYT1B (indirect effect)
* Diacylglycerol -> PRKCA/PRKCB/PRKCG

Genes:
* PIP5K1C (102470898): phosphatidylinositol-4-phosphate 5-kinase type 1 gamma [K00889; EC 2.7.1.68]
* PIP5K1B (102488955): phosphatidylinositol-4-phosphate 5-kinase type 1 beta [K00889; EC 2.7.1.68]
* PIP5K1A (102497135): phosphatidylinositol-4-phosphate 5-kinase type 1 alpha [K00889; EC 2.7.1.68]
* DGKQ (102468672): diacylglycerol kinase theta [K00901; EC 2.7.1.107]
* DGKI (102472793): diacylglycerol kinase iota [K00901; EC 2.7.1.107]
* DGKG (102473594): diacylglycerol kinase gamma [K00901; EC 2.7.1.107]
* DGKD (102473856): diacylglycerol kinase delta [K00901; EC 2.7.1.107]
* DGKB (102488271): diacylglycerol kinase beta [K00901; EC 2.7.1.107]
* DGKK (102495834): diacylglycerol kinase kappa [K00901; EC 2.7.1.107]
* DGKZ (102497040): diacylglycerol kinase zeta [K00901; EC 2.7.1.107]
* DGKA (102497667): diacylglycerol kinase alpha [K00901; EC 2.7.1.107]
* DGKE (102498108): diacylglycerol kinase epsilon [K00901; EC 2.7.1.107]
* DGKH (102498793): diacylglycerol kinase eta [K00901; EC 2.7.1.107]
* PIK3CA (102483329): phosphatidylinositol 4,5-bisphosphate 3-kinase catalytic subunit alpha isoform [K00922; EC 2.7.1.153]
* PIK3CD (102500530): phosphatidylinositol-4,5-bisphosphate 3-kinase catalytic subunit delta [K00922; EC 2.7.1.153]
* PIK3CB (102502163): phosphatidylinositol-4,5-bisphosphate 3-kinase catalytic subunit beta [K00922; EC 2.7.1.153]
* 106736453: phosphatidylinositol 4,5-bisphosphate 3-kinase catalytic subunit alpha isoform-like [K00922; EC 2.7.1.153]
* PCYT1A (102479349): phosphate cytidylyltransferase 1, choline, alpha [K00968; EC 2.7.7.15]
* PCYT1B (102483565): phosphate cytidylyltransferase 1, choline, beta [K00968; EC 2.7.7.15]
* CHPT1 (102485648): choline phosphotransferase 1 [K00994; EC 2.7.8.2]
* PLPP2 (102489550): phospholipid phosphatase 2 [K01080; EC 3.1.3.4, 3.1.3.113, 3.1.3.114, 3.1.3.115]
* PLPP1 (102499580): phospholipid phosphatase 1 [K01080; EC 3.1.3.4, 3.1.3.113, 3.1.3.114, 3.1.3.115]
* PLPP3 (102500387): phospholipid phosphatase 3 [K01080; EC 3.1.3.4, 3.1.3.113, 3.1.3.114, 3.1.3.115]
* PLD1 (102495205): phospholipase D1 [K01115; EC 3.1.4.4]
* PLD2 (102499889): phospholipase D2 [K01115; EC 3.1.4.4]
* PLCG1 (102469651): phospholipase C gamma 1 [K01116; EC 3.1.4.11]
* PIK3R2 (102469401): phosphoinositide-3-kinase regulatory subunit 2 [K02649]
* PIK3R3 (102484444): phosphoinositide-3-kinase regulatory subunit 3 [K02649]
* PIK3R1 (102484500): phosphoinositide-3-kinase regulatory subunit 1 [K02649]
* PRKCA (102495954): protein kinase C alpha [K02677; EC 2.7.11.13]
* HRAS (102493230): HRas proto-oncogene, GTPase [K02833]
* SOS2 (102477222): SOS Ras/Rho guanine nucleotide exchange factor 2 [K03099]
* SOS1 (102494629): SOS Ras/Rac guanine nucleotide exchange factor 1 [K03099]
* EGF (102490423): epidermal growth factor [K04357]
* PDGFA (102499235): platelet derived growth factor subunit A [K04359]
* EGFR (102485304): epidermal growth factor receptor [K04361; EC 2.7.10.1]
* PDGFRA (102488187): platelet derived growth factor receptor alpha [K04363; EC 2.7.10.1]
* GRB2 (102493080): growth factor receptor bound protein 2 [K04364]
* RAF1 (102497488): Raf-1 proto-oncogene, serine/threonine kinase [K04366; EC 2.7.11.1]
* MAP2K1 (102476496): mitogen-activated protein kinase kinase 1 [K04368; EC 2.7.12.2]
* MAP2K2 (102483700): mitogen-activated protein kinase kinase 2 [K04369; EC 2.7.12.2]
* MAPK3 (102483057): mitogen-activated protein kinase 3 [K04371; EC 2.7.11.24]
* MAPK1 (102496453): mitogen-activated protein kinase 1 [K04371; EC 2.7.11.24]
* FOS (102491199): Fos proto-oncogene, AP-1 transcription factor subunit [K04379]
* RAC1 (102479102): ras-related C3 botulinum toxin substrate 1 (rho family, small GTP binding protein Rac1) [K04392]
* MAPK8 (102472233): mitogen-activated protein kinase 8 [K04440; EC 2.7.11.24]
* MAPK10 (102475730): mitogen-activated protein kinase 10 [K04440; EC 2.7.11.24]
* MAPK9 (102497095): mitogen-activated protein kinase 9 [K04440; EC 2.7.11.24]
* JUN (102496870): Jun proto-oncogene, AP-1 transcription factor subunit [K04448]
* AKT2 (102472172): AKT serine/threonine kinase 2 [K04456; EC 2.7.11.1]
* AKT3 (102474297): AKT serine/threonine kinase 3 [K04456; EC 2.7.11.1]
* AKT1 (102492771): AKT serine/threonine kinase 1 [K04456; EC 2.7.11.1]
* SP1 (102473003): Sp1 transcription factor [K04684]
* RPS6KB2 (102475423): ribosomal protein S6 kinase B2 [K04688; EC 2.7.11.1]
* RPS6KB1 (102493152): ribosomal protein S6 kinase B1 [K04688; EC 2.7.11.1]
* PDGFRB (102492413): platelet derived growth factor receptor beta [K05089; EC 2.7.10.1]
* PDGFD (102485007): platelet derived growth factor D [K05450]
* PDGFC (102487522): platelet derived growth factor C [K05450]
* WAS (102469132): Wiskott-Aldrich syndrome [K05747]
* WASF2 (102501983): WAS protein family member 2 [K05748]
* WASF1 (102489813): WAS protein family member 1 [K05753]
* WASF3 (102475767): WAS protein family member 3 [K06083]
* 102478841: acyl-protein thioesterase 1-like [K06128; EC 3.1.1.5]
* LYPLA1 (102499231): lysophospholipase I [K06128; EC 3.1.1.5]
* PDPK1 (102497633): 3-phosphoinositide dependent protein kinase 1 [K06276; EC 2.7.11.1]
* SLC44A1 (102490030): solute carrier family 44 member 1 [K06515]
* MTOR (102485262): mechanistic target of rapamycin [K07203; EC 2.7.11.1]
* EIF4EBP1 (102494657): eukaryotic translation initiation factor 4E binding protein 1 [K07205]
* TSC1 (102483474): tuberous sclerosis 1 [K07206]
* TSC2 (102484276): tuberous sclerosis 2 [K07207]
* RHEB (102502516): Ras homolog enriched in brain [K07208]
* KRAS (102500069): KRAS proto-oncogene, GTPase [K07827]
* NRAS (102496534): neuroblastoma RAS viral oncogene homolog [K07828]
* RAC2 (102495436): ras-related C3 botulinum toxin substrate 2 (rho family, small GTP binding protein Rac2) [K07860]
* RAC3 (102494727): ras-related C3 botulinum toxin substrate 3 (rho family, small GTP binding protein Rac3) [K07861]
* SLC22A2 (102499187): solute carrier family 22 member 2 [K08199]
* SLC22A3 (102499612): solute carrier family 22 member 3 [K08200]
* SLC22A5 (102485019): solute carrier family 22 member 5 [K08202]
* SLC22A4 (102485454): solute carrier family 22 member 4 [K08202]
* HIF1A (102486959): hypoxia inducible factor 1 alpha subunit [K08268]
* RALGDS (102479691): ral guanine nucleotide dissociation stimulator [K08732]
* CHKA (102474283): choline kinase alpha [K14156; EC 2.7.1.32, 2.7.1.82]
* CHKB (102482019): choline kinase beta [K14156; EC 2.7.1.32, 2.7.1.82]
* SLC5A7 (102490600): solute carrier family 5 member 7 [K14387]
* SLC44A3 (102488658): solute carrier family 44 member 3 [K15282]
* SLC44A5 (102470256): solute carrier family 44 member 5 [K15377]
* SLC44A4 (102479322): solute carrier family 44 member 4 [K15377]
* SLC44A2 (102489029): solute carrier family 44 member 2 [K15377]
* PLA2G4E (102470223): phospholipase A2 group IVE [K16342; EC 3.1.1.4]
* PLA2G4F (102470647): phospholipase A2 group IVF [K16342; EC 3.1.1.4]
* PLA2G4D (102471767): phospholipase A2 group IVD [K16342; EC 3.1.1.4]
* JMJD7 (102472618): jmjC domain-containing protein 7 [K16342; EC 3.1.1.4]
* PLA2G4C (102473333): phospholipase A2 group IVC [K16342; EC 3.1.1.4]
* PLA2G4A (102477396): phospholipase A2 group IVA [K16342; EC 3.1.1.4]
* PDGFB (102482500): platelet derived growth factor subunit B [K17386]
* GPCPD1 (102476992): glycerophosphocholine phosphodiesterase 1 [K18695; EC 3.1.4.2]
* PRKCB (102469271): protein kinase C beta [K19662; EC 2.7.11.13]
* PRKCG (102497204): protein kinase C gamma [K19663; EC 2.7.11.13]

The pathway described above: Choline metabolism in cancer - Tupaia chinensis (Chinese tree shrew)
KEGG pathway tup05231
Class: Human Diseases > Cancer: overview
